Glycolysis / Gluconeogenesis - Roseovarius phycicola
KEGG pathway rphc00010
Organism: Roseovarius phycicola (Prokaryotes > Bacteria > Alphaproteobacteria > Roseovarius)
Derived from the reference map by orthology, which does not show that the pathway is active here.
Only part of this genome's gene assignments is listed here.
Class: Metabolism > Carbohydrate metabolism

[Gluconeogenesis, oxaloacetate => fructose-6P (module M00003, complete in this genome)]
(1) Oxaloacetate => Phosphoenolpyruvate. ATP + Oxaloacetate <=> ADP + Phosphoenolpyruvate + CO2 (R00341, EC 4.1.1.49). Catalysed by phosphoenolpyruvate carboxykinase (ATP): RZ517_16070.
(2) Phosphoenolpyruvate <=> 2-Phospho-D-glycerate. 2-Phospho-D-glycerate <=> Phosphoenolpyruvate + H2O (R00658, EC 4.2.1.11). Catalysed by enolase 1/2/3: eno (RZ517_10820).
(3) 2-Phospho-D-glycerate <=> 3-Phospho-D-glycerate (R01518, EC 5.4.2.12). Catalysed by 2,3-bisphosphoglycerate-independent phosphoglycerate mutase: gpmI (RZ517_17385).
(4) 3-Phospho-D-glycerate <=> 3-Phospho-D-glyceroyl phosphate. ATP + 3-Phospho-D-glycerate <=> ADP + 3-Phospho-D-glyceroyl phosphate (R01512, EC 2.7.2.3). Catalysed by phosphoglycerate kinase: RZ517_12705.
(5) 3-Phospho-D-glyceroyl phosphate <=> D-Glyceraldehyde 3-phosphate. D-Glyceraldehyde 3-phosphate + Orthophosphate + NAD+ <=> 3-Phospho-D-glyceroyl phosphate + NADH + H+ (R01061, EC 1.2.1.12). Catalysed by glyceraldehyde 3-phosphate dehydrogenase (phosphorylating): gap (RZ517_09130), gap (RZ517_09150), gap (RZ517_14215), RZ517_14270.
(6) D-Glyceraldehyde 3-phosphate <=> Glycerone phosphate (R01015, EC 5.3.1.1). Catalysed by triosephosphate isomerase (TIM): tpiA (RZ517_08905).
(7) Glycerone phosphate + D-Glyceraldehyde 3-phosphate <=> D-Fructose 1,6-bisphosphate. D-Fructose 1,6-bisphosphate <=> Glycerone phosphate + D-Glyceraldehyde 3-phosphate (R01068, EC 4.1.2.13). Catalysed by fructose-bisphosphate aldolase, class I: RZ517_12720.
(8) D-Fructose 1,6-bisphosphate => D-Fructose 6-phosphate. D-Fructose 1,6-bisphosphate + H2O <=> D-Fructose 6-phosphate + Orthophosphate (R00762, EC 3.1.3.11). Catalysed by fructose-1,6-bisphosphatase II / sedoheptulose-1,7-bisphosphatase: glpX (RZ517_14010).

[Pyruvate oxidation, pyruvate => acetyl-CoA (module M00307, complete in this genome)]
(1) Pyruvate + Thiamin diphosphate => 2-(alpha-Hydroxyethyl)thiamine diphosphate. Pyruvate + Thiamin diphosphate <=> 2-(alpha-Hydroxyethyl)thiamine diphosphate + CO2 (R00014, EC 1.2.4.1). Catalysed by pyruvate dehydrogenase E1 component subunit alpha: pdhA (RZ517_08610); pyruvate dehydrogenase E1 component subunit beta: RZ517_08605.
(2) 2-(alpha-Hydroxyethyl)thiamine diphosphate + Enzyme N6-(lipoyl)lysine <=> [Dihydrolipoyllysine-residue acetyltransferase] S-acetyldihydrolipoyllysine + Thiamin diphosphate (R03270, EC 1.2.4.1). Catalysed by pyruvate dehydrogenase E1 component subunit alpha: pdhA; pyruvate dehydrogenase E1 component subunit beta: RZ517_08605.
(3) [Dihydrolipoyllysine-residue acetyltransferase] S-acetyldihydrolipoyllysine <=> Acetyl-CoA + Enzyme N6-(dihydrolipoyl)lysine. Acetyl-CoA + Enzyme N6-(dihydrolipoyl)lysine <=> CoA + [Dihydrolipoyllysine-residue acetyltransferase] S-acetyldihydrolipoyllysine (R02569, EC 2.3.1.12). Catalysed by pyruvate dehydrogenase E2 component (dihydrolipoyllysine-residue acetyltransferase): RZ517_08595.
- Alternative to steps 1-3: Pyruvate => Acetyl-CoA. Pyruvate + CoA + NAD+ <=> Acetyl-CoA + CO2 + NADH + H+ (R00209, EC 1.2.1.104). Catalysed by pyruvate dehydrogenase E1 component subunit alpha: pdhA; pyruvate dehydrogenase E1 component subunit beta: RZ517_08605; dihydrolipoyl dehydrogenase: lpdA (RZ517_01895), lpdA (RZ517_09045); pyruvate dehydrogenase E2 component (dihydrolipoyllysine-residue acetyltransferase): RZ517_08595. Alternatively: 2 Reduced ferredoxin + Acetyl-CoA + CO2 + 2 H+ <=> 2 Oxidized ferredoxin + Pyruvate + CoA (R01196, EC 1.2.7.1). Catalysed by pyruvate ferredoxin oxidoreductase alpha subunit: RZ517_07770; pyruvate ferredoxin oxidoreductase beta subunit: RZ517_07775; pyruvate ferredoxin oxidoreductase gamma subunit: RZ517_07765.
(4) Enzyme N6-(dihydrolipoyl)lysine <=> Enzyme N6-(lipoyl)lysine. Enzyme N6-(dihydrolipoyl)lysine + NAD+ <=> Enzyme N6-(lipoyl)lysine + NADH + H+ (R07618, EC 1.8.1.4). Catalysed by dihydrolipoyl dehydrogenase: lpdA.

[Glycolysis (Embden-Meyerhof pathway), glucose => pyruvate (module M00001, partly present)]
(1) alpha-D-Glucose => alpha-D-Glucose 6-phosphate. ATP + alpha-D-Glucose <=> ADP + alpha-D-Glucose 6-phosphate (R01786, EC 2.7.1.2). Catalysed by glucokinase: RZ517_02730.
(2) alpha-D-Glucose 6-phosphate <=> D-Fructose 6-phosphate (R13199, EC 5.3.1.9). Catalysed by glucose-6-phosphate isomerase: pgi (RZ517_10830).
(3) D-Fructose 6-phosphate => D-Fructose 1,6-bisphosphate. Reaction R00756 or R05805.
(4) D-Fructose 1,6-bisphosphate <=> Glycerone phosphate + D-Glyceraldehyde 3-phosphate. Reaction R01068 (RZ517_12720), as in step 7 of module M00003.
(5) Glycerone phosphate <=> D-Glyceraldehyde 3-phosphate. Reaction R01015 (tpiA), as in step 6 of module M00003.
(6) D-Glyceraldehyde 3-phosphate <=> 3-Phospho-D-glyceroyl phosphate. Reaction R01061 (gap, RZ517_14270), as in step 5 of module M00003.
(7) 3-Phospho-D-glyceroyl phosphate <=> 3-Phospho-D-glycerate. Reaction R01512 (RZ517_12705), as in step 4 of module M00003.
(8) 3-Phospho-D-glycerate <=> 2-Phospho-D-glycerate. Reaction R01518 (gpmI), as in step 3 of module M00003.
(9) 2-Phospho-D-glycerate <=> Phosphoenolpyruvate. Reaction R00658 (eno), as in step 2 of module M00003.
(10) Phosphoenolpyruvate => Pyruvate. ATP + Pyruvate <=> ADP + Phosphoenolpyruvate (R00200, EC 2.7.1.40). Catalysed by pyruvate kinase: pyk (RZ517_03105).

[Further reactions]
- beta-D-Glucose => beta-D-Glucose 6-phosphate. ATP + beta-D-Glucose <=> ADP + beta-D-Glucose 6-phosphate (R01600, EC 2.7.1.2). Catalysed by glucokinase: RZ517_02730.
- alpha-D-Glucose 6-phosphate <=> beta-D-Glucose 6-phosphate (R02739, EC 5.3.1.9). Catalysed by glucose-6-phosphate isomerase: pgi.
- alpha-D-Glucose 6-phosphate <=> beta-D-Fructose 6-phosphate (R02740, EC 5.3.1.9). Catalysed by glucose-6-phosphate isomerase: pgi.
- Pyruvate <=> Phosphoenolpyruvate. ATP + Pyruvate + Orthophosphate <=> AMP + Phosphoenolpyruvate + Diphosphate (R00206, EC 2.7.9.1). Catalysed by pyruvate, orthophosphate dikinase: ppdK (RZ517_07220).
- Acetate => Acetyl-CoA. ATP + Acetate + CoA <=> AMP + Diphosphate + Acetyl-CoA (R00235, EC 6.2.1.1). Catalysed by acetyl-CoA synthetase: acs (RZ517_07630), RZ517_12235.
- Acetaldehyde <=> Acetate. Acetaldehyde + NAD+ + H2O <=> Acetate + NADH + H+ (R00710, EC 1.2.1.3). Catalysed by aldehyde dehydrogenase (NAD+): RZ517_03675.
- Ethanol <=> Acetaldehyde. Ethanol + NAD+ <=> Acetaldehyde + NADH + H+ (R00754, EC 1.1.1.1). Catalysed by S-(hydroxymethyl)glutathione dehydrogenase / alcohol dehydrogenase: RZ517_17245.
- D-Glucose 1-phosphate <=> alpha-D-Glucose 6-phosphate (R00959, EC 5.4.2.2). Catalysed by phosphomannomutase / phosphoglucomutase: RZ517_17010.

[Modules complete in this genome]
- Glycolysis, core module involving three-carbon compounds (M00002)
- Gluconeogenesis, oxaloacetate => fructose-6P (M00003)
- Pyruvate oxidation, pyruvate => acetyl-CoA (M00307)
